Olfactory transduction - Panthera tigris altaica (Amur tiger) (part 1 of 2)
KEGG pathway ptg04740
Organism: Panthera tigris altaica (Amur tiger) (Eukaryotes > Animals > Mammals > Carnivora)
Genes are placed on KEGG's reference pathway by orthology. The organism may not use every step.
Class: Organismal Systems > Sensory system

[Interactions and regulation (reference wiring, genes placed by orthology)]
- 102948479 [OLFR] group (102948479 [OLFR], 102948631 [OLFR], 102948659 [OLFR], 102948709 [OLFR], 102948735 [OLFR], 102948740 [OLFR], 102948744 [OLFR], 102948745 [OLFR], 102948761 [OLFR], 102948765 [OLFR], 102948794 [OLFR], 102948865 [OLFR], 102948908 [OLFR], 102948912 [OLFR], 102948925 [OLFR], 102949024 [OLFR], 102949027 [OLFR], 102949029 [OLFR], 102949033 [OLFR], 102949034 [OLFR], 102949051 [OLFR], 102949077 [OLFR], 102949151 [OLFR], 102949200 [OLFR], 102949205 [OLFR], 102949218 [OLFR], 102949232 [OLFR], 102949236 [OLFR], 102949287 [OLFR], 102949327 [OLFR], 102949329 [OLFR], 102949333 [OLFR], 102949334 [OLFR], 102949351 [OLFR], 102949373 [OLFR], 102949440 [OLFR], 102949465 [OLFR], 102949492 [OLFR], 102949498 [OLFR], 102949519 [OLFR], 102949578 [OLFR], 102949615 [OLFR], 102949617 [OLFR], 102949737 [OLFR], 102949745 [OLFR], 102949770 [OLFR], 102949794 [OLFR], 102949799 [OLFR], 102949823 [OLFR], 102949894 [OLFR], 102949914 [OLFR], 102949916 [OLFR], 102949920 [OLFR], 102949968 [OLFR], 102950047 [OLFR], 102950083 [OLFR], 102950087 [OLFR], 102950126 [OLFR], 102950181 [OLFR], 102950198 [OLFR], 102950200 [OLFR], 102950204 [OLFR], 102950220 [OLFR], 102950224 [OLFR], 102950248 [OLFR], 102950320 [OLFR], 102950332 [OLFR], 102950368 [OLFR], 102950374 [OLFR], 102950405 [OLFR], 102950409 [OLFR], 102950414 [OLFR], 102950474 [OLFR], 102950492 [OLFR], 102950494 [OLFR], 102950499 [OLFR], 102950516 [OLFR], 102950520 [OLFR], 102950545 [OLFR], 102950621 [OLFR], 102950633 [OLFR], 102950668 [OLFR], 102950707 [OLFR], 102950714 [OLFR], 102950802 [OLFR], 102950822 [OLFR], 102950827 [OLFR], 102950926 [OLFR], 102950988 [OLFR], 102951020 [OLFR], 102951024 [OLFR], 102951028 [OLFR], 102951090 [OLFR], 102951113 [OLFR], 102951114 [OLFR], 102951133 [OLFR], 102951138 [OLFR], 102951225 [OLFR], 102951235 [OLFR], 102951268 [OLFR], 102951275 [OLFR], 102951276 [OLFR], 102951295 [OLFR], 102951307 [OLFR], 102951312 [OLFR], 102951318 [OLFR], 102951324 [OLFR], 102951411 [OLFR], 102951432 [OLFR], 102951434 [OLFR], 102951547 [OLFR], 102951571 [OLFR], 102951577 [OLFR], 102951586 [OLFR], 102951591 [OLFR], 102951601 [OLFR], 102951605 [OLFR], 102951606 [OLFR], 102951612 [OLFR], 102951695 [OLFR], 102951697 [OLFR], 102951710 [OLFR], 102951712 [OLFR], 102951807 [OLFR], 102951819 [OLFR], 102951827 [OLFR], 102951856 [OLFR], 102951861 [OLFR], 102951873 [OLFR], 102951893 [OLFR], 102951899 [OLFR], 102951902 [OLFR], 102951975 [OLFR], 102951976 [OLFR], 102951993 [OLFR], 102951997 [OLFR], 102952098 [OLFR], 102952105 [OLFR], 102952121 [OLFR], 102952163 [OLFR], 102952172 [OLFR], 102952182 [OLFR], 102952193 [OLFR], 102952256 [OLFR], 102952275 [OLFR], 102952276 [OLFR], 102952291 [OLFR], 102952295 [OLFR], 102952385 [OLFR], 102952409 [OLFR], 102952434 [OLFR], 102952440 [OLFR], 102952441 [OLFR], 102952443 [OLFR], 102952462 [OLFR], 102952539 [OLFR], 102952556 [OLFR], 102952557 [OLFR], 102952576 [OLFR], 102952581 [OLFR], 102952664 [OLFR], 102952671 [OLFR], 102952712 [OLFR], 102952724 [OLFR], 102952751 [OLFR], 102952792 [OLFR], 102952818 [OLFR], 102952834 [OLFR], 102952856 [OLFR], 102952860 [OLFR], 102952953 [OLFR], 102952976 [OLFR], 102953000 [OLFR], 102953009 [OLFR], 102953044 [OLFR], 102953088 [OLFR], 102953101 [OLFR], 102953112 [OLFR], 102953127 [OLFR], 102953150 [OLFR], 102953153 [OLFR], 102953246 [OLFR], 102953256 [OLFR], 102953294 [OLFR], 102953303 [OLFR], 102953311 [OLFR], 102953338 [OLFR], 102953404 [OLFR], 102953414 [OLFR], 102953431 [OLFR], 102953432 [OLFR], 102953451 [OLFR], 102953540 [OLFR], 102953542 [OLFR], 102953584 [OLFR], 102953627 [OLFR], 102953684 [OLFR], 102953690 [OLFR], 102953700 [OLFR], 102953717 [OLFR], 102953731 [OLFR], 102953736 [OLFR], 102953818 [OLFR], 102953820 [OLFR], 102953877 [OLFR], 102953878 [OLFR], 102953916 [OLFR], 102953974 [OLFR], 102953981 [OLFR], 102953995 [OLFR], 102954013 [OLFR], 102954030 [OLFR], 102954035 [OLFR], 102954107 [OLFR], 102954109 [OLFR], 102954169 [OLFR], 102954174 [OLFR], 102954201 [OLFR], 102954257 [OLFR], 102954263 [OLFR], 102954277 [OLFR], 102954294 [OLFR], 102954321 [OLFR], 102954324 [OLFR], 102954399 [OLFR], 102954401 [OLFR], 102954457 [OLFR], 102954473 [OLFR], 102954483 [OLFR], 102954531 [OLFR], 102954542 [OLFR], 102954555 [OLFR], 102954569 [OLFR], 102954591 [OLFR], 102954597 [OLFR], 102954600 [OLFR], 102954679 [OLFR], 102954741 [OLFR], 102954770 [OLFR], 102954782 [OLFR], 102954836 [OLFR], 102954852 [OLFR], 102954879 [OLFR], 102954882 [OLFR], 102954908 [OLFR], 102954962 [OLFR], 102955027 [OLFR], 102955058 [OLFR], 102955075 [OLFR], 102955108 [OLFR], 102955116 [OLFR], 102955129 [OLFR], 102955147 [OLFR], 102955174 [OLFR], 102955178 [OLFR], 102955203 [OLFR], 102955263 [OLFR], 102955266 [OLFR], 102955270 [OLFR], 102955372 [OLFR], 102955401 [OLFR], 102955411 [OLFR], 102955424 [OLFR], 102955461 [OLFR], 102955465 [OLFR], 102955489 [OLFR], 102955556 [OLFR], 102955618 [OLFR], 102955627 [OLFR], 102955649 [OLFR], 102955664 [OLFR], 102955711 [OLFR], 102955724 [OLFR], 102955744 [OLFR], 102955767 [OLFR], 102955840 [OLFR], 102955952 [OLFR], 102955960 [OLFR], 102955987 [OLFR], 102956000 [OLFR], 102956013 [OLFR], 102956014 [OLFR], 102956030 [OLFR], 102956034 [OLFR], 102956038 [OLFR], 102956056 [OLFR], 102956098 [OLFR], 102956190 [OLFR], 102956194 [OLFR], 102956242 [OLFR], 102956250 [OLFR], 102956301 [OLFR], 102956317 [OLFR], 102956321 [OLFR], 102956325 [OLFR], 102956342 [OLFR], 102956384 [OLFR], 102956476 [OLFR], 102956480 [OLFR], 102956520 [OLFR], 102956563 [OLFR], 102956577 [OLFR], 102956578 [OLFR], 102956590 [OLFR], 102956597 [OLFR], 102956628 [OLFR], 102956679 [OLFR], 102956748 [OLFR], 102956768 [OLFR], 102956772 [OLFR], 102956813 [OLFR], 102956820 [OLFR], 102956845 [OLFR], 102956857 [OLFR], 102956869 [OLFR], 102956879 [OLFR], 102956885 [OLFR], 102956910 [OLFR], 102956959 [OLFR], 102957008 [OLFR], 102957024 [OLFR], 102957040 [OLFR], 102957043 [OLFR], 102957076 [OLFR], 102957082 [OLFR], 102957118 [OLFR], 102957129 [OLFR], 102957136 [OLFR], 102957145 [OLFR], 102957171 [OLFR], 102957221 [OLFR], 102957234 [OLFR], 102957271 [OLFR], 102957289 [OLFR], 102957306 [OLFR], 102957310 [OLFR], 102957355 [OLFR], 102957390 [OLFR], 102957416 [OLFR], 102957426 [OLFR], 102957430 [OLFR], 102957438 [OLFR], 102957450 [OLFR], 102957497 [OLFR], 102957513 [OLFR], 102957553 [OLFR], 102957568 [OLFR], 102957586 [OLFR], 102957592 [OLFR], 102957637 [OLFR], 102957691 [OLFR], 102957706 [OLFR], 102957708 [OLFR], 102957715 [OLFR], 102957721 [OLFR], 102957729 [OLFR], 102957744 [OLFR], 102957797 [OLFR], 102957811 [OLFR], 102957872 [OLFR], 102957890 [OLFR], 102957893 [OLFR], 102957974 [OLFR], 102957981 [OLFR], 102957991 [OLFR], 102957992 [OLFR], 102958006 [OLFR], 102958012 [OLFR], 102958091 [OLFR], 102958102 [OLFR], 102958160 [OLFR], 102958184 [OLFR], 102958267 [OLFR], 102958273 [OLFR], 102958274 [OLFR], 102958287 [OLFR], 102958295 [OLFR], 102958302 [OLFR], 102958375 [OLFR], 102958390 [OLFR], 102958422 [OLFR], 102958443 [OLFR], 102958464 [OLFR], 102958548 [OLFR], 102958558 [OLFR], 102958559 [OLFR], 102958568 [OLFR], 102958572 [OLFR], 102958579 [OLFR], 102958650 [OLFR], 102958664 [OLFR], 102958738 [OLFR], 102958742 [OLFR], 102958785 [OLFR], 102958844 [OLFR], 102958857 [OLFR], 102958867 [OLFR], 102958942 [OLFR], 102958954 [OLFR], 102959022 [OLFR], 102959024 [OLFR], 102959028 [OLFR], 102959059 [OLFR], 102959152 [OLFR], 102959218 [OLFR], 102959231 [OLFR], 102959245 [OLFR], 102959293 [OLFR], 102959295 [OLFR], 102959300 [OLFR], 102959332 [OLFR], 102959410 [OLFR], 102959429 [OLFR], 102959436 [OLFR], 102959501 [OLFR], 102959579 [OLFR], 102959581 [OLFR], 102959585 [OLFR], 102959627 [OLFR], 102959703 [OLFR], 102959713 [OLFR], 102959718 [OLFR], 102959735 [OLFR], 102959786 [OLFR], 102959787 [OLFR], 102959793 [OLFR], 102959843 [OLFR], 102959860 [OLFR], 102959861 [OLFR], 102959863 [OLFR], 102959907 [OLFR], 102959958 [OLFR], 102959968 [OLFR], 102959979 [OLFR], 102959985 [OLFR], 102960072 [OLFR], 102960083 [OLFR], 102960143 [OLFR], 102960163 [OLFR], 102960164 [OLFR], 102960166 [OLFR], 102960212 [OLFR], 102960268 [OLFR], 102960277 [OLFR], 102960288 [OLFR], 102960294 [OLFR], 102960297 [OLFR], 102960300 [OLFR], 102960308 [OLFR], 102960355 [OLFR], 102960438 [OLFR], 102960439 [OLFR], 102960441 [OLFR], 102960517 [OLFR], 102960546 [OLFR], 102960555 [OLFR], 102960565 [OLFR], 102960570 [OLFR], 102960577 [OLFR], 102960580 [OLFR], 102960583 [OLFR], 102960597 [OLFR], 102960643 [OLFR], 102960654 [OLFR], 102960727 [OLFR], 102960730 [OLFR], 102960806 [OLFR], 102960835 [OLFR], 102960842 [OLFR], 102960852 [OLFR], 102960856 [OLFR], 102960862 [OLFR], 102960865 [OLFR], 102960928 [OLFR], 102960939 [OLFR], 102960941 [OLFR], 102961010 [OLFR], 102961011 [OLFR], 102961090 [OLFR], 102961096 [OLFR], 102961130 [OLFR], 102961137 [OLFR], 102961141 [OLFR], 102961152 [OLFR], 102961154 [OLFR], 102961171 [OLFR], 102961213 [OLFR], 102961223 [OLFR], 102961226 [OLFR], 102961244 [OLFR], 102961305 [OLFR], 102961306 [OLFR], 102961388 [OLFR], 102961414 [OLFR], 102961431 [OLFR], 102961435 [OLFR], 102961505 [OLFR], 102961592 [OLFR], 102961665 [OLFR], 102961687 [OLFR], 102961694 [OLFR], 102961703 [OLFR], 102961708 [OLFR], 102961713 [OLFR], 102961789 [OLFR], 102961791 [OLFR], 102961805 [OLFR], 102961864 [OLFR], 102961943 [OLFR], 102961965 [OLFR], 102961969 [OLFR], 102961982 [OLFR], 102961992 [OLFR], 102962066 [OLFR], 102962078 [OLFR], 102962081 [OLFR], 102962093 [OLFR], 102962147 [OLFR], 102962151 [OLFR], 102962207 [OLFR], 102962230 [OLFR], 102962253 [OLFR], 102962259 [OLFR], 102962271 [OLFR], 102962282 [OLFR], 102962358 [OLFR], 102962371 [OLFR], 102962374 [OLFR], 102962387 [OLFR], 102962441 [OLFR], 102962496 [OLFR], 102962548 [OLFR], 102962554 [OLFR], 102962565 [OLFR], 102962620 [OLFR], 102962648 [OLFR], 102962667 [OLFR], 102962677 [OLFR], 102962733 [OLFR], 102962811 [OLFR], 102962836 [OLFR], 102962843 [OLFR], 102962854 [OLFR], 102962950 [OLFR], 102963093 [OLFR], 102963111 [OLFR], 102963119 [OLFR], 102963131 [OLFR], 102963141 [OLFR], 102963202 [OLFR], 102963214 [OLFR], 102963216 [OLFR], 102963223 [OLFR], 102963232 [OLFR], 102963290 [OLFR], 102963321 [OLFR], 102963369 [OLFR], 102963388 [OLFR], 102963396 [OLFR], 102963408 [OLFR], 102963435 [OLFR], 102963462 [OLFR], 102963490 [OLFR], 102963499 [OLFR], 102963501 [OLFR], 102963591 [OLFR], 102963651 [OLFR], 102963676 [OLFR], 102963713 [OLFR], 102963770 [OLFR], 102963781 [OLFR], 102963795 [OLFR], 102963879 [OLFR], 102963882 [OLFR], 102963941 [OLFR], 102963986 [OLFR], 102963989 [OLFR], 102963997 [OLFR], 102964055 [OLFR], 102964071 [OLFR], 102964073 [OLFR], 102964180 [OLFR], 102964184 [OLFR], 102964284 [OLFR], 102964287 [OLFR], 102964295 [OLFR], 102964364 [OLFR], 102964469 [OLFR], 102964520 [OLFR], 102964548 [OLFR], 102964569 [OLFR], 102964646 [OLFR], 102964648 [OLFR], 102964755 [OLFR], 102964804 [OLFR], 102964833 [OLFR], 102964853 [OLFR], 102964856 [OLFR], 102964918 [OLFR], 102964933 [OLFR], 102964935 [OLFR], 102964963 [OLFR], 102965055 [OLFR], 102965076 [OLFR], 102965123 [OLFR], 102965143 [OLFR], 102965146 [OLFR], 102965181 [OLFR], 102965226 [OLFR], 102965228 [OLFR], 102965258 [OLFR], 102965337 [OLFR], 102965392 [OLFR], 102965416 [OLFR], 102965479 [OLFR], 102965524 [OLFR], 102965525 [OLFR], 102965555 [OLFR], 102965637 [OLFR], 102965684 [OLFR], 102965709 [OLFR], 102965735 [OLFR], 102965773 [OLFR], 102965819 [OLFR], 102965820 [OLFR], 102965912 [OLFR], 102965965 [OLFR], 102966014 [OLFR], 102966048 [OLFR], 102966086 [OLFR], 102966093 [OLFR], 102966123 [OLFR], 102966194 [OLFR], 102966256 [OLFR], 102966341 [OLFR], 102966381 [OLFR], 102966384 [OLFR], 102966411 [OLFR], 102966490 [OLFR], 102966547 [OLFR], 102966601 [OLFR], 102966622 [OLFR], 102966633 [OLFR], 102966661 [OLFR], 102966667 [OLFR], 102966670 [OLFR], 102966682 [OLFR], 102966700 [OLFR], 102966707 [OLFR], 102966776 [OLFR], 102966829 [OLFR], 102966880 [OLFR], 102966901 [OLFR], 102966951 [OLFR], 102966957 [OLFR], 102966959 [OLFR], 102966969 [OLFR], 102966986 [OLFR], 102967068 [OLFR], 102967081 [OLFR], 102967121 [OLFR], 102967170 [OLFR], 102967185 [OLFR], 102967189 [OLFR], 102967234 [OLFR], 102967239 [OLFR], 102967242 [OLFR], 102967244 [OLFR], 102967400 [OLFR], 102967436 [OLFR], 102967465 [OLFR], 102967471 [OLFR], 102967520 [OLFR], 102967524 [OLFR], 102967540 [OLFR], 102967551 [OLFR], 102967720 [OLFR], 102967730 [OLFR], 102967748 [OLFR], 102967751 [OLFR], 102967797 [OLFR], 102967801 [OLFR], 102967803 [OLFR], 102967819 [OLFR], 102967828 [OLFR], 102967839 [OLFR], 102967976 [OLFR], 102968009 [OLFR], 102968021 [OLFR], 102968038 [OLFR], 102968042 [OLFR], 102968096 [OLFR], 102968100 [OLFR], 102968103 [OLFR], 102968108 [OLFR], 102968117 [OLFR], 102968136 [OLFR], 102968212 [OLFR], 102968269 [OLFR], 102968279 [OLFR], 102968298 [OLFR], 102968335 [OLFR], 102968391 [OLFR], 102968397 [OLFR], 102968401 [OLFR], 102968405 [OLFR], 102968412 [OLFR], 102968429 [OLFR], 102968508 [OLFR], 102968553 [OLFR], 102968563 [OLFR], 102968579 [OLFR], 102968633 [OLFR], 102968682 [OLFR], 102968689 [OLFR], 102968691 [OLFR], 102968703 [OLFR], 102968721 [OLFR], 102968924 [OLFR], 102968980 [OLFR], 102968985 [OLFR], 102968989 [OLFR], 102969002 [OLFR], 102969022 [OLFR], 102969024 [OLFR], 102969176 [OLFR], 102969229 [OLFR], 102969280 [OLFR], 102969288 [OLFR], 102969322 [OLFR], 102969395 [OLFR], 102969463 [OLFR], 102969515 [OLFR], 102969528 [OLFR], 102969581 [OLFR], 102969588 [OLFR], 102969592 [OLFR], 102969593 [OLFR], 102969614 [OLFR], 102969625 [OLFR], 102969696 [OLFR], 102969747 [OLFR], 102969750 [OLFR], 102969795 [OLFR], 102969810 [OLFR], 102969817 [OLFR], 102969845 [OLFR], 102969860 [OLFR], 102969867 [OLFR], 102969871 [OLFR], 102969872 [OLFR], 102969878 [OLFR], 102969893 [OLFR], 102969904 [OLFR], 102970030 [OLFR], 102970033 [OLFR], 102970092 [OLFR], 102970100 [OLFR], 102970127 [OLFR], 102970145 [OLFR], 102970153 [OLFR], 102970157 [OLFR], 102970158 [OLFR], 102970163 [OLFR], 102970189 [OLFR], 102970242 [OLFR], 102970267 [OLFR], 102970286 [OLFR], 102970319 [OLFR], 102970320 [OLFR], 102970342 [OLFR], 102970354 [OLFR], 102970375 [OLFR], 102970411 [OLFR], 102970418 [OLFR], 102970439 [OLFR], 102970450 [OLFR], 102970454 [OLFR], 102970455 [OLFR], 102970458 [OLFR], 102970486 [OLFR], 102970551 [OLFR], 102970606 [OLFR], 102970656 [OLFR], 102970700 [OLFR], 102970721 [OLFR], 102970731 [OLFR], 102970735 [OLFR], 102970741 [OLFR], 102970773 [OLFR], 102970816 [OLFR], 102970834 [OLFR], 102970836 [OLFR], 102970896 [OLFR], 102970904 [OLFR], 102970947 [OLFR], 102970959 [OLFR], 102970963 [OLFR], 102970996 [OLFR], 102971023 [OLFR], 102971034 [OLFR], 102971035 [OLFR], 102971039 [OLFR], 102971049 [OLFR], 102971067 [OLFR], 102971144 [OLFR], 102971200 [OLFR], 102971208 [OLFR], 102971241 [OLFR], 102971246 [OLFR], 102971261 [OLFR], 102971265 [OLFR], 102971301 [OLFR], 102971319 [OLFR], 102971328 [OLFR], 102971330 [OLFR], 102971331 [OLFR], 102971335 [OLFR], 102971345 [OLFR], 102971353 [OLFR], 102971360 [OLFR], 102971491 [OLFR], 102971534 [OLFR], 102971560 [OLFR], 102971596 [OLFR], 102971613 [OLFR], 102971623 [OLFR], 102971626 [OLFR], 102971628 [OLFR], 102971637 [OLFR], 102971644 [OLFR], 102971653 [OLFR], 102971782 [OLFR], 102971822 [OLFR], 102971843 [OLFR], 102971878 [OLFR], 102971898 [OLFR], 102971907 [OLFR], 102971910 [OLFR], 102971911 [OLFR], 102971913 [OLFR], 102971930 [OLFR], 102971933 [OLFR], 102971942 [OLFR], 102972074 [OLFR], 102972134 [OLFR], 102972175 [OLFR], 102972202 [OLFR], 102972204 [OLFR], 102972206 [OLFR], 102972207 [OLFR], 102972212 [OLFR], 102972236 [OLFR], 102972462 [OLFR], 102972494 [OLFR], 102972496 [OLFR], 102972498 [OLFR], 102972499 [OLFR], 102972529 [OLFR], 102972594 [OLFR], 102972606 [OLFR], 102972647 [OLFR], 102972737 [OLFR], 102972761 [OLFR], 102972766 [OLFR], 102972768 [OLFR], 102972772 [OLFR], 102972773 [OLFR], 102972790 [OLFR], 102972872 [OLFR], 102972885 [OLFR], 102972897 [OLFR], 102973043 [OLFR], 102973048 [OLFR], 102973049 [OLFR], 107178956 [OLFR], 107178960 [OLFR], 107179047 [OLFR], 107179048 [OLFR], 107179719 [OLFR], 107179988 [OLFR], 107180237 [OLFR], 107180492 [OLFR], 107180493 [OLFR], 107180554 [OLFR], 107180614 [OLFR], 107180615 [OLFR], 107180616 [OLFR], 107180617 [OLFR]) activates GNAL group (GNAL, GNB1, GNG7, GNG13).
- GNAL group activates ADCY3.
- ADCY3 activates 3',5'-Cyclic AMP.
- 3',5'-Cyclic AMP activates CNGA2/CNGA4/CNGB1.
- Calcium cation activates ANO2.
- Calcium cation activates NCALD by binding.
- NCALD activates GUCY2D/102971963 [GUCY2D_E].
- GUCY2D/102971963 [GUCY2D_E] activates 3',5'-Cyclic GMP.
- 3',5'-Cyclic GMP activates PRKG1/PRKG2 and CNGA3.
- GRK3/GRK2 inhibits 102948479 [OLFR] group by phosphorylation.
- 3',5'-Cyclic AMP activates PRKACA/PRKACB.
- PRKACA/PRKACB inhibits 102948479 [OLFR] group by phosphorylation.
- ARRB1/ARRB2 inhibits 102948479 [OLFR] group by phosphorylation.
- RGS2 inhibits ADCY3.
- 3',5'-Cyclic GMP activates PDE2A.
- Calcium cation activates CALML4 group (CALML4, CALML6, CALM1, CALM3, CALM2, CALML3, 102960923 [CALM], 102963939 [CALM], 102971520 [CALM]) by binding.
- CALML4 group inhibits CNGA2/CNGA4/CNGB1.
- CALML4 group activates CAMK2D group (CAMK2D, CAMK2G, CAMK2B, CAMK2A) and PDE1A/PDE1C/PDE1B.
- CAMK2D group inhibits ADCY3 by phosphorylation.

[Genes]
- GRK3 (102957039): G protein-coupled receptor kinase 3 [K00910; EC 2.7.11.15]
- GRK2 (102970752): G protein-coupled receptor kinase 2 [K00910; EC 2.7.11.15]
- CALML4 (102950182): calmodulin like 4 [K02183]
- CALML6 (102950842): calmodulin like 6 [K02183]
- CALM1 (102951822): calmodulin 1 [K02183]
- CALM3 (102953457): calmodulin 3 [K02183]
- CALM2 (102954552): calmodulin 2 [K02183]
- 102960923: calmodulin-like [K02183]
- 102963939: calmodulin-like [K02183]
- CALML3 (102964234): calmodulin-like protein 3 [K02183]
- 102971520: calmodulin-alpha-like [K02183]
- 102948479: olfactory receptor 2W1-like [K04257]
- 102948631: olfactory receptor 52N4-like [K04257]
- 102948659: olfactory receptor 6S1 [K04257]
- 102948709: olfactory receptor 6C75-like [K04257]
- 102948735: olfactory receptor 4F3/4F16/4F29-like [K04257]
- 102948740: olfactory receptor 5D13-like [K04257]
- 102948744: olfactory receptor 51H1-like [K04257]
- 102948745: olfactory receptor 51H1-like [K04257]
- 102948761: olfactory receptor 52H1-like [K04257]
- 102948765: olfactory receptor 2W1-like [K04257]
- 102948794: olfactory receptor 5AC1-like [K04257]
- 102948865: olfactory receptor 9I1-like [K04257]
- 102948908: olfactory receptor 12-like [K04257]
- 102948912: putative olfactory receptor 56B2 [K04257]
- 102948925: olfactory receptor 10H1-like [K04257]
- 102949024: olfactory receptor 4F6-like [K04257]
- 102949027: olfactory receptor-like protein OLF4 [K04257]
- 102949029: olfactory receptor 5D13-like [K04257]
- 102949033: olfactory receptor 51S1 [K04257]
- 102949034: olfactory receptor 52B4-like [K04257]
- 102949051: olfactory receptor 52H1-like [K04257]
- 102949077: olfactory receptor 5AC1-like [K04257]
- 102949151: olfactory receptor 9Q2-like [K04257]
- 102949200: olfactory receptor 10A7 [K04257]
- 102949205: putative olfactory receptor 56B2 [K04257]
- 102949218: olfactory receptor 10H4-like [K04257]
- 102949232: olfactory receptor 11H4 [K04257]
- 102949236: olfactory receptor 4C46-like [K04257]
- 102949287: olfactory receptor 6C74-like [K04257]
- 102949327: olfactory receptor 7A17-like [K04257]
- 102949329: olfactory receptor 5L1-like [K04257]
- 102949333: olfactory receptor 51F2 [K04257]
- 102949334: olfactory receptor 52K1-like [K04257]
- 102949351: olfactory receptor 52H1 [K04257]
- 102949373: olfactory receptor 5H2-like [K04257]
- 102949440: olfactory receptor 1S1-like [K04257]
- 102949465: olfactory receptor 2D2-like [K04257]
- 102949492: olfactory receptor 6C4-like [K04257]
- 102949498: putative olfactory receptor 56B2 [K04257]
- 102949519: olfactory receptor 11H6 [K04257]
- 102949578: olfactory receptor 6C75-like [K04257]
- 102949615: olfactory receptor 7C1-like [K04257]
- 102949617: olfactory receptor 5L1-like [K04257]
- 102949737: olfactory receptor 5AU1 [K04257]
- 102949745: olfactory receptor 10Q1 [K04257]
- 102949770: olfactory receptor 2A12-like [K04257]
- 102949794: olfactory receptor 6C4-like [K04257]
- 102949799: putative olfactory receptor 56B2 [K04257]
- 102949823: olfactory receptor 11G2-like [K04257]
- 102949894: olfactory receptor 10T2-like [K04257]
- 102949914: olfactory receptor 7A17-like [K04257]
- 102949916: olfactory receptor 5D18-like [K04257]
- 102949920: olfactory receptor 51I2-like [K04257]
- 102949968: olfactory receptor 5H2-like [K04257]
- 102950047: olfactory receptor 13F1-like [K04257]
- 102950083: olfactory receptor 6C74-like [K04257]
- 102950087: olfactory receptor 52N5-like [K04257]
- 102950126: olfactory receptor 7A17-like [K04257]
- 102950181: olfactory receptor 6Y1-like [K04257]
- 102950198: olfactory receptor-like protein OLF4 [K04257]
- 102950200: olfactory receptor 5L1-like [K04257]
- 102950204: olfactory receptor 51E1 [K04257]
- 102950220: olfactory receptor 52D1-like [K04257]
- 102950224: olfactory receptor 6M1-like [K04257]
- 102950248: olfactory receptor 5K4-like [K04257]
- 102950320: olfactory receptor 5B12-like [K04257]
- 102950332: olfactory receptor 13C4-like [K04257]
- 102950368: olfactory receptor 6C74-like [K04257]
- 102950374: olfactory receptor 52N1 [K04257]
- 102950405: olfactory receptor 11H6-like [K04257]
- 102950409: olfactory receptor 10V1-like [K04257]
- 102950414: olfactory receptor 2M2-like [K04257]
- 102950474: olfactory receptor 6P1 [K04257]
- 102950492: olfactory receptor 7A17-like [K04257]
- 102950494: olfactory receptor 5I1-like [K04257]
- 102950499: olfactory receptor 51D1 [K04257]
- 102950516: olfactory receptor 52D1-like [K04257]
- 102950520: olfactory receptor 8D4-like [K04257]
- 102950545: olfactory receptor 5K1 [K04257]
- 102950621: olfactory receptor 5B3-like [K04257]
- 102950633: olfactory receptor 13C8 [K04257]
- 102950668: olfactory receptor 6C6-like [K04257]
- 102950707: olfactory receptor 11H6-like [K04257]
- 102950714: olfactory receptor 2T11-like [K04257]
- 102950802: olfactory receptor 5W2-like [K04257]
- 102950822: olfactory receptor 52D1-like [K04257]
- 102950827: olfactory receptor 6T1 [K04257]
- 102950926: olfactory receptor 5B2-like [K04257]
- 102950988: olfactory receptor 52E8-like [K04257]
- 102951020: olfactory receptor 4D11 [K04257]
- 102951024: olfactory receptor 2T27 [K04257]
- 102951028: olfactory receptor 1D2-like [K04257]
- 102951090: olfactory receptor 6K2-like [K04257]
- 102951113: olfactory receptor-like protein OLF4 [K04257]
- 102951114: olfactory receptor 5W2-like [K04257]
- 102951133: olfactory receptor 51I2-like [K04257]
- 102951138: olfactory receptor 10S1 [K04257]
- 102951225: olfactory receptor 5B3-like [K04257]
- 102951235: olfactory receptor 13D1-like [K04257]
- 102951268: olfactory receptor 6C1-like [K04257]
- 102951275: olfactory receptor 56-like [K04257]
- 102951276: olfactory receptor 52E8 [K04257]
- 102951295: olfactory receptor 52I2-like [K04257]
- 102951307: olfactory receptor 11G2-like [K04257]
- 102951312: olfactory receptor 4D11-like [K04257]
- 102951318: olfactory receptor 2T1 [K04257]
- 102951324: olfactory receptor 10V1-like [K04257]
- 102951411: olfactory receptor-like protein OLF4 [K04257]
- 102951432: olfactory receptor 51I2-like [K04257]
- 102951434: olfactory receptor 10G9 [K04257]
- 102951547: olfactory receptor 6M1-like [K04257]
- 102951571: olfactory receptor 6C3 [K04257]
- 102951577: olfactory receptor 52E8-like [K04257]
- 102951586: olfactory receptor 4D1 [K04257]
- 102951591: olfactory receptor 52K1 [K04257]
- 102951601: olfactory receptor 11G2-like [K04257]
- 102951605: olfactory receptor 1F1-like [K04257]
- 102951606: olfactory receptor 5A2 [K04257]
- 102951612: olfactory receptor 2T4-like [K04257]
- 102951695: olfactory receptor-like protein OLF4 [K04257]
- 102951697: olfactory receptor 10AG1-like [K04257]
- 102951710: olfactory receptor 51I2 [K04257]
- 102951712: putative olfactory receptor 10D3 [K04257]
- 102951807: olfactory receptor 5B3-like [K04257]
- 102951819: olfactory receptor 13C9 [K04257]
- 102951827: olfactory receptor 6M1 [K04257]
- 102951856: olfactory receptor 6C70-like [K04257]
- 102951861: olfactory receptor 52E8-like [K04257]
- 102951873: olfactory receptor 4D2-like [K04257]
- 102951893: olfactory receptor 11G2-like [K04257]
- 102951899: olfactory receptor 5AN1-like [K04257]
- 102951902: olfactory receptor 2T29-like [K04257]
- 102951975: olfactory receptor-like protein OLF4 [K04257]
- 102951976: olfactory receptor 5T1-like [K04257]
- 102951993: olfactory receptor 51I2-like [K04257]
- 102951997: olfactory receptor 148-like [K04257]
- 102952098: olfactory receptor-like protein OLF3 [K04257]
- 102952105: olfactory receptor 5B3-like [K04257]
- 102952121: olfactory receptor 13F1-like [K04257]
- 102952163: olfactory receptor 10J1-like [K04257]
- 102952172: olfactory receptor 4D2 [K04257]
- 102952182: olfactory receptor 52B4-like [K04257]
- 102952193: olfactory receptor 11H6-like [K04257]
- 102952256: olfactory receptor 13G1 [K04257]
- 102952275: olfactory receptor 7C1-like [K04257]
- 102952276: olfactory receptor 5F1 [K04257]
- 102952291: olfactory receptor 51I1-like [K04257]
- 102952295: olfactory receptor 149-like [K04257]
- 102952385: olfactory receptor-like protein OLF3 [K04257]
- 102952409: olfactory receptor 2S2-like [K04257]
- 102952434: olfactory receptor 6C2-like [K04257]
- 102952440: putative olfactory receptor 2W6 [K04257]
- 102952441: olfactory receptor 56A3-like [K04257]
- 102952443: olfactory receptor 10J4-like [K04257]
- 102952462: olfactory receptor 52B4-like [K04257]
- 102952539: olfactory receptor 6F1 [K04257]
- 102952556: olfactory receptor 7C2-like [K04257]
- 102952557: olfactory receptor 5AS1 [K04257]
- 102952576: olfactory receptor 51I2-like [K04257]
- 102952581: putative olfactory receptor 10D3 [K04257]
- 102952664: olfactory receptor-like protein OLF3 [K04257]
- 102952671: olfactory receptor 5B2-like [K04257]
- 102952712: olfactory receptor 6C2-like [K04257]
- 102952724: olfactory receptor 10J5 [K04257]
- 102952751: olfactory receptor 11H12-like [K04257]
- 102952792: olfactory receptor 49 [K04257]
- 102952818: olfactory receptor 14K1-like [K04257]
- 102952834: olfactory receptor 1052-like [K04257]
- 102952856: olfactory receptor 51Q1-like [K04257]
- 102952860: olfactory receptor 8G1-like [K04257]
- 102952953: olfactory receptor-like protein OLF3 [K04257]
- 102952976: olfactory receptor 13D1-like [K04257]
- 102953000: olfactory receptor 6C75-like [K04257]
- 102953009: olfactory receptor 56A3-like [K04257]
- 102953044: olfactory receptor 4Q3 [K04257]
- 102953088: olfactory receptor 49 [K04257]
- 102953101: olfactory receptor 10AC1-like [K04257]
- 102953112: olfactory receptor 6F1-like [K04257]
- 102953127: olfactory receptor 1052-like [K04257]
- 102953150: olfactory receptor 51J1-like [K04257]
- 102953153: olfactory receptor 8G2-like [K04257]
- 102953246: olfactory receptor 2A5 [K04257]
- 102953256: olfactory receptor 1444 [K04257]
- 102953294: olfactory receptor 6C2-like [K04257]
- 102953303: olfactory receptor 56A3-like [K04257]
- 102953311: olfactory receptor 6B2 [K04257]
- 102953338: olfactory receptor 4S2-like [K04257]
- 102953404: olfactory receptor 4S2-like [K04257]
- 102953414: olfactory receptor 2H2-like [K04257]
- 102953431: olfactory receptor 1I1 [K04257]
- 102953432: olfactory receptor 8I2 [K04257]
- 102953451: olfactory receptor 51Q1-like [K04257]
- 102953540: olfactory receptor 7G3-like [K04257]
- 102953542: olfactory receptor 2A25 [K04257]
- 102953584: olfactory receptor 2AP1-like [K04257]
- 102953627: olfactory receptor 4N4 [K04257]
- 102953684: olfactory receptor 10C1-like [K04257]
- 102953690: olfactory receptor 4B1-like [K04257]
- 102953700: olfactory receptor 2B11 [K04257]
- 102953717: olfactory receptor 8H1-like [K04257]
- 102953731: olfactory receptor 51B6 [K04257]
- 102953736: olfactory receptor 8D2-like [K04257]
- 102953818: olfactory receptor 7G1-like [K04257]
- 102953820: olfactory receptor 2A12-like [K04257]
- 102953877: olfactory receptor 2AT4 [K04257]
- 102953878: olfactory receptor 6C4-like [K04257]
- 102953916: olfactory receptor 4K2-like [K04257]
- 102953974: olfactory receptor 5-like [K04257]
- 102953981: olfactory receptor 4C3 [K04257]
- 102953995: olfactory receptor 15-like [K04257]
- 102954013: olfactory receptor 5T2-like [K04257]
- 102954030: olfactory receptor 51B2-like [K04257]
- 102954035: olfactory receptor 8B3-like [K04257]
- 102954107: olfactory receptor 7G1-like [K04257]
- 102954109: olfactory receptor 2A2-like [K04257]
- 102954169: olfactory receptor 6C4-like [K04257]
- 102954174: olfactory receptor 52L1-like [K04257]
- 102954201: olfactory receptor 4K2 [K04257]
- 102954257: olfactory receptor 5 [K04257]
- 102954263: olfactory receptor 4C45-like [K04257]
- 102954277: putative olfactory receptor 2W6 [K04257]
- 102954294: olfactory receptor 5T1-like [K04257]
- 102954321: olfactory receptor 147-like [K04257]
- 102954324: olfactory receptor 2W3 [K04257]
- 102954399: olfactory receptor 7G1-like [K04257]
- 102954401: olfactory receptor 2A1/2A42 [K04257]
- 102954457: olfactory receptor 52L1 [K04257]
- 102954473: olfactory receptor 2T11-like [K04257]
- 102954483: olfactory receptor 4K15-like [K04257]
- 102954531: olfactory receptor 226-like [K04257]
- 102954542: olfactory receptor 4C5-like [K04257]
- 102954555: putative olfactory receptor 2W6 [K04257]
- 102954569: olfactory receptor 5T3-like [K04257]
- 102954591: olfactory receptor 51B2-like [K04257]
- 102954597: olfactory receptor 8B3 [K04257]
- 102954600: olfactory receptor 2AJ1-like [K04257]
- 102954679: olfactory receptor 7G2-like [K04257]
- 102954741: olfactory receptor 52K1-like [K04257]
- 102954770: olfactory receptor 4K15-like [K04257]
- 102954782: olfactory receptor 1D2-like [K04257]
- 102954836: putative olfactory receptor 2W6 [K04257]
- 102954852: olfactory receptor 8J2-like [K04257]
- 102954879: olfactory receptor 8B4 [K04257]
- 102954882: olfactory receptor 2L5-like [K04257]
- 102954908: olfactory receptor 4C11-like [K04257]
- 102954962: olfactory receptor 7G2-like [K04257]
- 102955027: olfactory receptor 56B4-like [K04257]
- 102955058: olfactory receptor 4K1-like [K04257]
- 102955075: olfactory receptor 1D2-like [K04257]
- 102955108: olfactory receptor 13A1-like [K04257]
- 102955116: olfactory receptor 4C12-like [K04257]
- 102955129: olfactory receptor 2C3 [K04257]
- 102955147: olfactory receptor 8K3-like [K04257]
- 102955174: olfactory receptor 8B12-like [K04257]
- 102955178: olfactory receptor 2L8-like [K04257]
- 102955203: olfactory receptor 4C11-like [K04257]
- 102955263: olfactory receptor 7G2-like [K04257]
- 102955266: olfactory receptor 2C1 [K04257]
- 102955270: olfactory receptor 5A1-like [K04257]
- 102955372: olfactory receptor 1G1-like [K04257]
- 102955401: olfactory receptor 13G1-like [K04257]
- 102955411: olfactory receptor 4A47 [K04257]
- 102955424: olfactory receptor 2G2-like [K04257]
- 102955461: olfactory receptor 151 [K04257]
- 102955465: olfactory receptor 2L8 [K04257]
- 102955489: olfactory receptor 4C16-like [K04257]
- 102955556: olfactory receptor 1440-like [K04257]
- 102955618: olfactory receptor 1361-like [K04257]
- 102955627: olfactory receptor 5V1-like [K04257]
- 102955649: olfactory receptor 11H6-like [K04257]
- 102955664: olfactory receptor 1A1 [K04257]
- 102955711: olfactory receptor 2G2-like [K04257]
- 102955724: olfactory receptor 8J2-like [K04257]
- 102955744: olfactory receptor 8B12-like [K04257]
- 102955767: olfactory receptor 4S2 [K04257]
- 102955840: olfactory receptor 1440-like [K04257]
- 102955952: olfactory receptor 1A1-like [K04257]
- 102955960: olfactory receptor 2A12-like [K04257]
- 102955987: olfactory receptor 4A47-like [K04257]
- 102956000: olfactory receptor 2G3 [K04257]
- 102956013: olfactory receptor 24-like [K04257]
- 102956014: olfactory receptor 8K3-like [K04257]
- 102956030: olfactory receptor 52A1-like [K04257]
- 102956034: olfactory receptor 8A1-like [K04257]
- 102956038: olfactory receptor 2L8-like [K04257]
- 102956056: olfactory receptor 4C11 [K04257]
- 102956098: putative olfactory receptor 2B3 [K04257]
- 102956190: olfactory receptor 2D3-like [K04257]
- 102956194: olfactory receptor 10T2-like [K04257]
- 102956242: olfactory receptor 1A1-like [K04257]
- 102956250: olfactory receptor 2A12-like [K04257]
- 102956301: olfactory receptor 10H3-like [K04257]
- 102956317: olfactory receptor 56B1-like [K04257]
- 102956321: olfactory receptor 8A1-like [K04257]
- 102956325: olfactory receptor 2L8-like [K04257]
- 102956342: olfactory receptor 4C46-like [K04257]
- 102956384: olfactory receptor 2B6-like [K04257]
- 102956476: olfactory receptor 2D3-like [K04257]
- 102956480: olfactory receptor 10K2-like [K04257]
- 102956520: olfactory receptor 1D2 [K04257]
